Aromatic Compound degradation in Thermus aquaticus Y51MC23
Subsystem of EMBL GEMs Thermus aquaticus Y51MC23, a genome-scale metabolic model of Thermus aquaticus Y51MC23. It holds 4 reactions and 1 gene.
The model file names no subsystems; reactions are grouped by the subsystem or pathway that their identifiers have in BiGG, VMH, KEGG or MetaCyc, so a group may be only a fragment of its pathway.

1. 4-hydroxybenzoate--coenzyme A ligase (BCOALIG2), EC 6.2.1.27
   4-Hydroxybenzoate + ATP + Coenzyme A => AMP + Diphosphate + 4 hydroxybenoyl CoA  (cytosol)

2. Succinyl:4-hydroxybenzoate CoA transferase (SUCBZT2)
   4-Hydroxybenzoate + Succinyl-CoA <=> Succinate + 4 hydroxybenoyl CoA  (cytosol)
   Genes: WP_003047543.1

3. Succinyl:benzoate CoA transferase (SUCBZT1)
   4 H+ + Succinyl-CoA + Benzoate <=> Succinate + Benzoyl-CoA  (cytosol)
   Genes: WP_003047543.1

4. Benzoylsuccinyl-CoA thiolase (BSCT)
   Coenzyme A + 4 H+ + O-Succinylbenzoyl-CoA <=> Succinyl-CoA + Benzoyl-CoA  (cytosol)